# miR-375 (seed UUGUUCG)

Organism: Pan troglodytes
Source: TargetScanHuman 8.0
Method: default predictions from seed matches in 3' UTRs; a lower score predicts stronger repression; sites lie in this species' sequence aligned to the human 3' UTR, and genes are matched by the human symbol

Members: ptr-miR-375 UUUGUUCGUUCGGCUCGCGUGA

Cumulative weighted context++ score -0.4 or lower (3):
- C3H3orf38 (chromosome 3 C3orf38 homolog)
- ELAVL4 (ELAV like RNA binding protein 4)
- SLC16A2 (solute carrier family 16 member 2)

Score from -0.4 to -0.2 (34):
DESI1, C8orf86, MOB1A, POU4F1, HNF1B, MXI1, FOXF1, YBX1, USPL1, PAX6, ELK4, TSC22D2, LRP5, C19orf44, C15orf41, PIPOX, UBE2E2, ISL2, PLEKHA3, CHSY1, IFT20, AL117190.3, PIP4P2, HOXA5, KCNE3,
ZFP36L2, EIF4G3, LRAT, GREM2, ATP1B1, CCDC39, SHOX2, RPN1, ATXN7

Score weaker than -0.2, or not scored (261):
IGFBP4, GRM5, NLK, AHR, PPP2R2A, ATG14, EPB41L2, KCNAB3, NR5A2, IGSF10, MLLT1, FKBP5, UBA2, LSM12, GRIN2B, SLC25A12, C15orf54, ARHGEF12, SERBP1, AP5M1, VPS53, HNRNPD, SFXN1, C7orf60, DIP2C,
KLF12, CNIH4, ZRANB1, CADM1, KLF4, BACH2, SHB, INSM1, DLG3, AKIRIN1, CYP7B1, NDUFB9, GPATCH2L, C7orf55-LUC7L2, MAL2, LMLN, MYO9A, UST, ZNF366, SGMS1, MAPRE2, NBEA, PDE3A, MBNL1, CEP41,
PITPNA, PDGFA, AP1AR, SKI, PAX2, TSC1, RBM48, ZFPM2, GALNT15, IKZF3, CDC37L1, HIVEP2, FLG2, SP1, PRKD1, EBF3, DIAPH2, PDE11A, ARAP2, PDK3, ARL4C, PRDM16, SOCS4, SLC31A1, SLC7A11,
TNPO1, TNPO3, ORMDL2, VAT1L, CAST, RNASEH2B, RASSF4, TIMM8A, OTP, SDHAF3, TBC1D9, AEBP2, KLLN, MSL2, SOCS5, CASZ1, SACK1F, SPRY3, NFIX, HLCS, SCN2B, CCND2, CDKN2C, ARHGAP35, JAK2,
RASSF2, AP1S1, SAR1A, VTI1A, ZFYVE26, EHMT1, IFT74, IKZF4, MAP3K1, CBX2, RP11-1055B8.7, CYB5B, KCNJ3, INSIG2, TEAD1, DPY19L3, GATAD2A, PTPN3, CORO2A, RORB, NOTCH2, HS3ST3B1, PRP4K, AGPS, KLF8,
CPPED1, UBE3A, PACSIN1, UNC13A, SEMA6D, LUC7L2, MLK4, COL4A4, SPAG9, RBPJ, HERPUD1, GREB1L, MED13, KIAA1199, RBM47, PALS1, HSPH1, GRIK2, KLHL3, YWHAZ, GPM6A, HAS2, DNAJC16, MBNL3, QTMAN,
PPARGC1B, SOX21, EIF4H, WWC2, RMDN3, USP1, PIAS1, ATXN7L1, EIF1, PURB, AKAP1, OTUD7B, EIF3H, RS1, SLC4A4, BNC2, DACH1, PLPP3, NR6A1, TRPS1, PHLDA1, SLC2A8, SETBP1, SOX6, CSRNP2,
SOX12, PLXNA4, CDK5R1, SLC11A2, ADGRL1, NUFIP2, TCF12, ZFHX4, RBM27, FRRS1, ENAH, ELAVL2, CEPT1, MATR3, ASCL1, RASSF8, SOX14, LYSMD3, ABRAXAS2, TMEM26, SHANK3, SYTL3, ADAT2, GATA6, PATZ1,
INSR, GPR39, RTF1, KIAA1549L, WNT8B, BCORL1, RGS16, SYP, LDLRAD4, EPHA4, CTBP2, CHD7, MEIS1, SRRM3, CCDC117, HOXD12, HOXA3, PDE4D, GOSR1, CHRNB1, ANKHD1, ACSL3, FAM168B, NFIA, YWHAB,
MIER3, NAT10, CCDC171, SYPL2, BBOF1, YAP1, KLHL9, PDE5A, ATG2B, EMC3, SETX, FZD4, ERC1, EXT2, BMPR2, JUND, DST, ATXN1, ABI2, CREBZF, TMEM65, PDGFC, KLF5, MTCL3, ANGEL2,
ING5, ZBTB20, C17orf85, PTPN4, TCF4, SGIP1, PDPK1, QKI, XPR1, SENP2, LHX9
